# epha6
Organism: Xenopus tropicalis

Ligands in cell-cell communication lists:
efna1: listed by ConnectomeDB2025; inferred from the human pair; PMID 22568954, 8755474
efna2: listed by ConnectomeDB2025; inferred from the human pair; PMID 22568954
efna3: listed by ConnectomeDB2025; inferred from the human pair; PMID 22568954
efna4: listed by ConnectomeDB2025; inferred from the human pair; PMID 22568954, 8755474
efna5: listed by ConnectomeDB2025; inferred from the human pair; PMID 22568954
efnb2: listed by ConnectomeDB2025; inferred from the human pair; PMID 10648835